Threonine biosynthesis in Candidatus Diapherotrites archaeon

Genome GCA_016699555.1 (Other_Archaea); 1 of 3 orthologous groups present.

- ThrC, Threonine synthase (COG0498; EC 4.2.3.1): IPJ89_02685 (QQR93121.1, 339 aa)
Not found in this genome: ThrB (COG0083), SrkA (COG2334)
